One subsystem of Gut microbiome atlas model msp_1357, a genome-scale metabolic model of unclassified Clostridiales (metagenomic species pangenome msp_1357): 4 reactions.
The model file names no subsystems; reactions are grouped by the subsystem or pathway that their identifiers have in BiGG, VMH, KEGG or MetaCyc, so a group may be only a fragment of its pathway.

reaction | equation | compartment | EC | gene rule | PMID
ATP:carbamate phosphotransferase | ADP + Carbamoylphosphate → ATP + H+ + Carbamate | cytosol | 2.7.2.2 | - | -
ethylnitronate:oxygen 2-oxidoreductase (nitrite-forming) | O2 + FMNH2 + Ethylnitronate → H2O + FMN + Acetaldehyde + Nitrite | cytosol | 1.13.12.16 | - | -
Ferrocytochrome-c:oxygen oxidoreductase | 2 H+ + Nitrite + Cytochrome c2+ → H2O + Cytochrome c3+ + NO | cytosol | 1.7.2.1 | - | -
ammonia:ferricytochrome-c oxidoreductase | 2 H2O + NH3 + 6 Cytochrome c3+ → 8 H+ + Nitrite + 6 Cytochrome c2+ | cytosol | 1.7.2.2 | - | -

Subsystem: Nitrogen metabolism